Pathway: Styrene degradation - Streptomyces rimosus
KEGG pathway srim00643
Organism: Streptomyces rimosus (Prokaryotes > Bacteria > Actinomycetota > Streptomyces)
Genes are placed on KEGG's reference pathway by orthology. The organism may not use every step.
Class: Metabolism > Xenobiotics biodegradation and metabolism

Reactions:
Homogentisate => 4-Maleylacetoacetate. Homogentisate + Oxygen <=> 4-Maleylacetoacetate (R02519, EC 1.13.11.5). Catalysed by homogentisate 1,2-dioxygenase: CP984_32670.
4-Fumarylacetoacetate => Fumarate + Acetoacetate. Acetoacetate + Fumarate <=> 4-Fumarylacetoacetate + H2O (R01364, EC 3.7.1.2). Catalysed by fumarylacetoacetase: fahA (CP984_21915).
Acrylic acid => Propenoyl-CoA. Acetyl-CoA + Acrylic acid <=> Acetate + Propenoyl-CoA (R05509, EC 2.8.3.12). Catalysed by glutaconate CoA-transferase, subunit A: CP984_08145; glutaconate CoA-transferase, subunit B: CP984_08140.
Acrylamide => Acrylic acid. Acrylic acid + Ammonia <=> Acrylamide + H2O (R05551, EC 3.5.1.4). Catalysed by amidase: CP984_37350, CP984_39385, CP984_07390, CP984_10080, CP984_18305, CP984_32755.
2-Phenylacetamide => Phenylacetic acid. 2-Phenylacetamide + H2O <=> Phenylacetic acid + Ammonia (R02540, EC 3.5.1.4). Catalysed by amidase: CP984_37350, CP984_39385, CP984_07390, CP984_10080, CP984_18305, CP984_32755.
Phenylacetonitrile => Phenylacetic acid. Phenylacetonitrile + 2 H2O <=> Phenylacetic acid + Ammonia (R07855, EC 3.5.5.1). Catalysed by nitrilase: CP984_38620.

Compounds on the reference map, across all species:
Fumarate; Acetoacetate; (S)-Lactate; Acrylic acid; Homogentisate; 2-Hydroxy-2,4-pentadienoate; Phenylacetaldehyde; Lactoyl-CoA; Propenoyl-CoA; 4-Maleylacetoacetate; 4-Fumarylacetoacetate; Acrylamide; Acrylonitrile; 2-Phenylacetamide; 3-Hydroxyphenylacetate; 2-Hydroxyphenylacetate; Styrene; Styrene-cis-2,3-dihydrodiol; 3-Vinylcatechol; Phenylacetic acid; 2-Hydroxy-6-oxoocta-2,4,7-trienoate; Phenylacetonitrile; (Z)-Phenylacetaldehyde oxime; (S)-2-Phenyloxirane

Related pathways:
Citrate cycle (TCA cycle); Phenylalanine metabolism; Benzoate degradation; Pyruvate metabolism; Propanoate metabolism
